Organism: Nocardioides antri. Proteins placed by automatic annotation (unreviewed entries).

Member: aconitate hydratase (EC 4.2.1.3). Genes: F0U47_02505 (A0A5B1M891)
  citrate = D-threo-isocitrate [RHEA:10336]
Member: 3-isopropylmalate dehydratase (EC 4.2.1.33). Genes: leuC (F0U47_17345, A0A5B1M0C6)
  (2R,3S)-3-isopropylmalate = (2S)-2-isopropylmalate [RHEA:32287]

Pathway: propanoate degradation (organic acid metabolism) in Nocardioides antri.
